A KEGG organism pathway
Organism: Oceanirhabdus sp. W0125-5 (Prokaryotes > Bacteria > Clostridia > Oceanirhabdus)
Derived from the reference map by orthology, which does not show that the pathway is active here.
Only part of this genome's gene assignments is listed here.

[Reactions]
- Enzyme N6-(dihydrolipoyl)lysine => Enzyme N6-(lipoyl)lysine. Enzyme N6-(dihydrolipoyl)lysine + NAD+ <=> Enzyme N6-(lipoyl)lysine + NADH + H+ (R07618, EC 1.8.1.4). Catalysed by dihydrolipoyl dehydrogenase: lpdA (OW730_22385).
- (S)-2-Methylbutanoyl-CoA => 2-Methylbut-2-enoyl-CoA. (S)-2-Methylbutanoyl-CoA + Acceptor <=> 2-Methylbut-2-enoyl-CoA + Reduced acceptor (R03172, EC 1.3.8.1). Catalysed by butyryl-CoA dehydrogenase: OW730_07315.
- Acetyl-CoA <=> Acetoacetyl-CoA. 2 Acetyl-CoA <=> CoA + Acetoacetyl-CoA (R00238, EC 2.3.1.9). Catalysed by acetyl-CoA C-acetyltransferase: OW730_06875, OW730_16110.
- 2-Methylpropanoyl-CoA => 2-Methylprop-2-enoyl-CoA. 2-Methylpropanoyl-CoA + Acceptor <=> 2-Methylprop-2-enoyl-CoA + Reduced acceptor (R02661, EC 1.3.8.1). Catalysed by butyryl-CoA dehydrogenase: OW730_07315.
- (S)-Methylmalonate semialdehyde => Methylmalonate. (S)-Methylmalonate semialdehyde + NAD+ + H2O <=> Methylmalonate + NADH + H+ (R03869, EC 1.2.1.3). Catalysed by aldehyde dehydrogenase (NAD+): OW730_13320.

The pathway described above: Valine, leucine and isoleucine degradation - Oceanirhabdus sp. W0125-5
KEGG pathway ocw00280
Class: Metabolism > Amino acid metabolism
